Tetrahydrofolate interconversion in Patiriisocius marinus

Class: One-carbon metabolism. Proteins placed by automatic annotation (unreviewed entries).

Member: glycine hydroxymethyltransferase (EC 2.1.2.1). Genes: glyA (ULMA_29940, A0A5J4J0R5)
  (6R)-5,10-methylene-5,6,7,8-tetrahydrofolate + glycine + H2O = (6S)-5,6,7,8-tetrahydrofolate + L-serine [RHEA:15481]
Member: methylenetetrahydrofolate reductase (NADH) (EC 1.5.1.54); methylenetetrahydrofolate reductase [NAD(P)H] (EC 1.5.1.20). Genes: ULMA_30750 (A0A5J4J8X7)
  (6S)-5-methyl-5,6,7,8-tetrahydrofolate + NAD(+) = (6R)-5,10-methylene-5,6,7,8-tetrahydrofolate + NADH + H(+) [RHEA:19821]
Member: methylenetetrahydrofolate dehydrogenase (NADP(+)) (EC 1.5.1.5); methenyltetrahydrofolate cyclohydrolase (EC 3.5.4.9). Genes: folD (ULMA_29070, A0A5J4IS80)
  (6R)-5,10-methylene-5,6,7,8-tetrahydrofolate + NADP(+) = (6R)-5,10-methenyltetrahydrofolate + NADPH [RHEA:22812]
  (6R)-5,10-methenyltetrahydrofolate + H2O = (6R)-10-formyltetrahydrofolate + H(+) [RHEA:23700]
